Carnitine metabolism in Planococcus halocryophilus

Class: Amine and polyamine metabolism. Proteins placed by automatic annotation (unreviewed entries).

Member: carnitine 3-dehydrogenase (EC 1.1.1.108). Genes: BBI08_10690 (A0A1C7DSY4)
  carnitine + NAD(+) = 3-dehydrocarnitine + NADH + H(+) [RHEA:19265]
